MapMan bin: Cell cycle organisation > mitosis and meiosis > meiotic recombination > meiotic double strand break initiation > accessory protein (PRD1/MEI1)
Species: Aquilegia oxysepala
Database: MapMan bin assignment (PLAZA 5.0)
Identifier: 13.3.5.2.2
Parent bin: Cell cycle organisation > mitosis and meiosis > meiotic recombination > meiotic double strand break initiation

Genes assigned to this bin (1):
- Aqoxy2G04074
